L-methionine biosynthesis via salvage pathway in Parasutterella muris

Class: Amino-acid biosynthesis. Proteins placed by automatic annotation (unreviewed entries).

Sub-pathway: L-methionine from S-methyl-5-thio-alpha-D-ribose 1-phosphate
Step 1 of 6: S-methyl-5-thioribose-1-phosphate isomerase (EC 5.3.1.23). Genes: mtnA (E5987_00680, A0A6L6YKW5)
  5-(methylsulfanyl)-alpha-D-ribose 1-phosphate = 5-(methylsulfanyl)-D-ribulose 1-phosphate [RHEA:19989]
  5-deoxy-alpha-D-ribose 1-phosphate = 5-deoxy-D-ribulose 1-phosphate [RHEA:61296]

Not placed at a step:
Other members. Genes: E5987_11070 (A0A6L6YJA1)
